A KEGG organism pathway
Organism: Mycobacterium kubicae (Prokaryotes > Bacteria > Actinomycetota > Mycobacterium)
Genes are placed on KEGG's reference pathway by orthology. The organism may not use every step.

## Genes
  secY (I2456_05475): preprotein translocase subunit SecY [K03076]
  secE (I2456_04935): preprotein translocase subunit SecE [K03073]
  secG (I2456_11085): preprotein translocase subunit SecG [K03075]
  secD (I2456_10425): protein translocase subunit SecD [K03072]
  secF (I2456_10430): protein translocase subunit SecF [K03074]
  yajC (I2456_10420): preprotein translocase subunit YajC [K03210]
  yidC (I2456_27965): membrane protein insertase YidC [K03217]
  secA (I2456_06650): preprotein translocase subunit SecA [K03070; EC 7.4.2.8]
  secA2 (I2456_13355): accessory Sec system translocase SecA2 [K03070; EC 7.4.2.8]
  ffh (I2456_09020): signal recognition particle protein [K03106; EC 3.6.5.4]
  ffs (I2456_26665): signal recognition particle sRNA small type [K01983]
  ftsY (I2456_08990): signal recognition particle-docking protein FtsY [K03110]
  I2456_15570: ArsA family ATPase [K01551; EC 7.3.2.7, 7.3.-.-]
  tatA (I2456_15140): Sec-independent protein translocase subunit TatA [K03116]
  tatB (I2456_19870): Sec-independent protein translocase subunit TatB [K03117]
  tatC (I2456_15135): twin-arginine translocase subunit TatC [K03118]
  lepB (I2456_09085): signal peptidase I [K03100; EC 3.4.21.89]
  I2456_11600: signal peptidase II [K03101; EC 3.4.23.36]

The pathway described above: Protein export - Mycobacterium kubicae
KEGG pathway mku03060
Class: Genetic Information Processing > Folding, sorting and degradation

The protein export is the active transport of proteins from the cytoplasm to the exterior of the cell, or to the periplasmic compartment in Gram-negative bacteria. The sec dependent pathway is the general protein export system that transports newly synthesized proteins into or across the cell membrane. The translocation channel is formed from a conserved trimeric membrane protein complex, called the Sec61/SecY complex. The twin-arginine translocation (Tat) pathway is another protein transport system that transports folded proteins in bacteria, archaea, and chloroplasts. Many Tat systems comprise three functionally different membrane proteins, TatA, TatB, and TatC, but TatA and TatE seem to have overlapping functions, with TatA having by far the more important role.
